Organism: Suicoccus acidiformans. Proteins placed by automatic annotation (unreviewed entries).

Sub-pathway: acetyl-CoA from acetate
Step 1 of 2: acetate kinase (EC 2.7.2.1). Genes: ackA (CL176_04885, A0A347WJY2)
  acetate + ATP = acetyl phosphate + ADP [RHEA:11352]

Pathway: acetyl-CoA biosynthesis (metabolic intermediate biosynthesis) in Suicoccus acidiformans.
